Organism: Bifidobacterium dentium Bd1. Proteins placed by automatic annotation (unreviewed entries).

Member: glucosamine-1-phosphate N-acetyltransferase (EC 2.3.1.157); UDP-N-acetylglucosamine diphosphorylase (EC 2.7.7.23). Genes: glmU (BDP_1231, D2QAM1)
  alpha-D-glucosamine 1-phosphate + acetyl-CoA = N-acetyl-alpha-D-glucosamine 1-phosphate + CoA + H(+) [RHEA:13725]
  N-acetyl-alpha-D-glucosamine 1-phosphate + UTP + H(+) = UDP-N-acetyl-alpha-D-glucosamine + diphosphate [RHEA:13509]

Pathway: LPS lipid A biosynthesis (bacterial outer membrane biogenesis) in Bifidobacterium dentium Bd1.
